Pathway: Peptidoglycan biosynthesis - Fervidobacterium pennivorans
KEGG pathway fpe00550
Organism: Fervidobacterium pennivorans (Prokaryotes > Bacteria > Thermotogota > Fervidobacterium)
Derived from the reference map by orthology, which does not show that the pathway is active here.
Class: Metabolism > Glycan biosynthesis and metabolism

Reactions:
  UDP-N-acetyl-alpha-D-glucosamine => UDP-N-acetyl-3-(1-carboxyvinyl)-D-glucosamine. Phosphoenolpyruvate + UDP-N-acetyl-alpha-D-glucosamine <=> UDP-N-acetyl-3-(1-carboxyvinyl)-D-glucosamine + Orthophosphate (R00660, EC 2.5.1.7). Catalysed by UDP-N-acetylglucosamine 1-carboxyvinyltransferase: Ferpe_0075.
  UDP-N-acetyl-3-(1-carboxyvinyl)-D-glucosamine => UDP-N-acetylmuramate. UDP-N-acetylmuramate + NAD+ <=> UDP-N-acetyl-3-(1-carboxyvinyl)-D-glucosamine + NADH + H+ (R03191, EC 1.3.1.98). Catalysed by UDP-N-acetylmuramate dehydrogenase: Ferpe_0783.
  UDP-N-acetylmuramate => UDP-N-acetylmuramoyl-L-alanine. ATP + UDP-N-acetylmuramate + L-Alanine <=> ADP + Orthophosphate + UDP-N-acetylmuramoyl-L-alanine (R03193, EC 6.3.2.8). Catalysed by UDP-N-acetylmuramate--alanine ligase: Ferpe_1897.
  UDP-N-acetylmuramoyl-L-alanine => UDP-N-acetylmuramoyl-L-alanyl-D-glutamate. ATP + UDP-N-acetylmuramoyl-L-alanine + D-Glutamate <=> ADP + Orthophosphate + UDP-N-acetylmuramoyl-L-alanyl-D-glutamate (R02783, EC 6.3.2.9). Catalysed by UDP-N-acetylmuramoylalanine--D-glutamate ligase: Ferpe_1927.
  UDP-N-acetylmuramoyl-L-alanyl-gamma-D-glutamyl-L-lysine + D-Alanyl-D-alanine => UDPMurNAc(oyl-L-Ala-D-gamma-Glu-L-Lys-D-Ala-D-Ala). ATP + UDP-N-acetylmuramoyl-L-alanyl-gamma-D-glutamyl-L-lysine + D-Alanyl-D-alanine <=> ADP + Orthophosphate + UDPMurNAc(oyl-L-Ala-D-gamma-Glu-L-Lys-D-Ala-D-Ala) (R04573, EC 6.3.2.10). Catalysed by UDP-N-acetylmuramoyl-tripeptide--D-alanyl-D-alanine ligase: Ferpe_0510.
  UDPMurNAc(oyl-L-Ala-D-gamma-Glu-L-Lys-D-Ala-D-Ala) + di-trans,poly-cis-Undecaprenyl phosphate => MurAc(oyl-L-Ala-D-gamma-Glu-L-Lys-D-Ala-D-Ala)-diphospho-undecaprenol. UDPMurNAc(oyl-L-Ala-D-gamma-Glu-L-Lys-D-Ala-D-Ala) + di-trans,poly-cis-Undecaprenyl phosphate <=> UMP + MurAc(oyl-L-Ala-D-gamma-Glu-L-Lys-D-Ala-D-Ala)-diphospho-undecaprenol (R05629, EC 2.7.8.13). Catalysed by phospho-N-acetylmuramoyl-pentapeptide-transferase: Ferpe_0511.
  MurAc(oyl-L-Ala-D-gamma-Glu-L-Lys-D-Ala-D-Ala)-diphospho-undecaprenol => Undecaprenyl-diphospho-N-acetylmuramoyl-(N-acetylglucosamine)-L-alanyl-gamma-D-glutamyl-L-lysyl-D-alanyl-D-alanine. MurAc(oyl-L-Ala-D-gamma-Glu-L-Lys-D-Ala-D-Ala)-diphospho-undecaprenol + UDP-N-acetyl-alpha-D-glucosamine <=> Undecaprenyl-diphospho-N-acetylmuramoyl-(N-acetylglucosamine)-L-alanyl-gamma-D-glutamyl-L-lysyl-D-alanyl-D-alanine + UDP (R05662, EC 2.4.1.227). Catalysed by UDP-N-acetylglucosamine--N-acetylmuramyl-(pentapeptide) pyrophosphoryl-undecaprenol N-acetylglucosamine transferase: Ferpe_1896.
  UDP-N-acetylmuramoyl-L-alanyl-D-glutamate => UDP-N-acetylmuramoyl-L-alanyl-gamma-D-glutamyl-meso-2,6-diaminopimelate. ATP + UDP-N-acetylmuramoyl-L-alanyl-D-glutamate + meso-2,6-Diaminoheptanedioate <=> ADP + Orthophosphate + UDP-N-acetylmuramoyl-L-alanyl-gamma-D-glutamyl-meso-2,6-diaminopimelate (R02788, EC 6.3.2.13). Catalysed by UDP-N-acetylmuramoyl-L-alanyl-D-glutamate--2,6-diaminopimelate ligase: Ferpe_0509.
  UDP-N-acetylmuramoyl-L-alanyl-gamma-D-glutamyl-meso-2,6-diaminopimelate + D-Alanyl-D-alanine => UDP-N-acetylmuramoyl-L-alanyl-D-glutamyl-6-carboxy-L-lysyl-D-alanyl-D-alanine. ATP + UDP-N-acetylmuramoyl-L-alanyl-gamma-D-glutamyl-meso-2,6-diaminopimelate + D-Alanyl-D-alanine <=> ADP + Orthophosphate + UDP-N-acetylmuramoyl-L-alanyl-D-glutamyl-6-carboxy-L-lysyl-D-alanyl-D-alanine (R04617, EC 6.3.2.10). Catalysed by UDP-N-acetylmuramoyl-tripeptide--D-alanyl-D-alanine ligase: Ferpe_0510.
  UDP-N-acetylmuramoyl-L-alanyl-D-glutamyl-6-carboxy-L-lysyl-D-alanyl-D-alanine + di-trans,poly-cis-Undecaprenyl phosphate => Undecaprenyl-diphospho-N-acetylmuramoyl-L-alanyl-D-glutamyl-meso-2,6-diaminopimeloyl-D-alanyl-D-alanine. UDP-N-acetylmuramoyl-L-alanyl-D-glutamyl-6-carboxy-L-lysyl-D-alanyl-D-alanine + di-trans,poly-cis-Undecaprenyl phosphate <=> UMP + Undecaprenyl-diphospho-N-acetylmuramoyl-L-alanyl-D-glutamyl-meso-2,6-diaminopimeloyl-D-alanyl-D-alanine (R05630, EC 2.7.8.13). Catalysed by phospho-N-acetylmuramoyl-pentapeptide-transferase: Ferpe_0511.
  Undecaprenyl-diphospho-N-acetylmuramoyl-L-alanyl-D-glutamyl-meso-2,6-diaminopimeloyl-D-alanyl-D-alanine => Undecaprenyl-diphospho-N-acetylmuramoyl-(N-acetylglucosamine)-L-alanyl-D-glutamyl-meso-2,6-diaminopimeloyl-D-alanyl-D-alanine. Undecaprenyl-diphospho-N-acetylmuramoyl-L-alanyl-D-glutamyl-meso-2,6-diaminopimeloyl-D-alanyl-D-alanine + UDP-N-acetyl-alpha-D-glucosamine <=> Undecaprenyl-diphospho-N-acetylmuramoyl-(N-acetylglucosamine)-L-alanyl-D-glutamyl-meso-2,6-diaminopimeloyl-D-alanyl-D-alanine + UDP (R05032, EC 2.4.1.227). Catalysed by UDP-N-acetylglucosamine--N-acetylmuramyl-(pentapeptide) pyrophosphoryl-undecaprenol N-acetylglucosamine transferase: Ferpe_1896.
  UDP-N-acetyl-3-(1-carboxyvinyl)-D-glucosamine => UDP-N-acetylmuramate. UDP-N-acetylmuramate + NADP+ <=> UDP-N-acetyl-3-(1-carboxyvinyl)-D-glucosamine + NADPH + H+ (R03192, EC 1.3.1.98). Catalysed by UDP-N-acetylmuramate dehydrogenase: Ferpe_0783.
  D-Alanine <=> D-Alanyl-D-alanine. ATP + 2 D-Alanine <=> ADP + Orthophosphate + D-Alanyl-D-alanine (R01150, EC 6.3.2.4). Catalysed by D-alanine-D-alanine ligase: Ferpe_0742, Ferpe_1810.
  trans,trans-Farnesyl diphosphate => di-trans,poly-cis-Undecaprenyl diphosphate. trans,trans-Farnesyl diphosphate + 8 Isopentenyl diphosphate <=> di-trans,poly-cis-Undecaprenyl diphosphate + 8 Diphosphate (R06447, EC 2.5.1.31). Catalysed by undecaprenyl diphosphate synthase: Ferpe_0069.
  di-trans,poly-cis-Undecaprenyl diphosphate => di-trans,poly-cis-Undecaprenyl phosphate. di-trans,poly-cis-Undecaprenyl diphosphate + H2O <=> di-trans,poly-cis-Undecaprenyl phosphate + Orthophosphate (R05627, EC 3.6.1.27). Catalysed by undecaprenyl-diphosphatase: Ferpe_0459.

Other genes on the map:
  Ferpe_1140: membrane carboxypeptidase (penicillin-binding protein) [K05366; EC 2.4.99.28, 3.4.16.4]
  Ferpe_1895: bacterial cell division membrane protein [K03588; EC 2.4.99.28]
  Ferpe_1291: bacterial cell division membrane protein [K05837; EC 2.4.99.28]
  Ferpe_1430: cell division protein FtsI/penicillin-binding protein 2 [K05515; EC 3.4.16.4]
  Ferpe_2059: cell division protein FtsI/penicillin-binding protein 2 [K03587; EC 3.4.16.4]
  Ferpe_1644: D-alanyl-D-alanine carboxypeptidase (penicillin-binding protein 4) [K07259; EC 3.4.16.4, 3.4.21.-]
